One subsystem of Path2Models BMID000000141656, a genome-scale metabolic model of Thermococcus sp. AM4: 1 reaction and 1 gene.
The model assigns no subsystems; reactions are grouped by the KEGG pathway of their KEGG reaction, so a group may be only a fragment of its pathway. Arrows are two-way because the pipeline did not curate directions.

1. 4-fumarylacetoacetate fumarylhydrolase, EC 3.7.1.2
   H2O + 4-fumarylacetoacetate(2-) <=> H(+) + acetoacetate + fumarate(2-)  (intracellular)
   Genes: MetaCyc_GJBA_1761_MONOMER

Subsystem: Styrene degradation